# Nitrogen metabolism - Mogibacterium neglectum
KEGG pathway mnl00910
Organism: Mogibacterium neglectum (Prokaryotes > Bacteria > Clostridia > Mogibacterium)
The steps and any description are KEGG's general ones. This genome's genes are matched to them by orthology.
Only part of this genome's gene assignments is listed here.
Class: Metabolism > Energy metabolism

Reactions
- Nitrogen => Ammonia. 16 ATP + Nitrogen + 8 Reduced ferredoxin + 8 H+ + 16 H2O <=> 16 Orthophosphate + 16 ADP + 8 Oxidized ferredoxin + 2 Ammonia + Hydrogen (R05185, EC 1.18.6.1). Catalysed by nitrogenase iron protein NifH: QU661_06005, QU661_06010.
- Carbamoyl phosphate => Carbamate. ATP + Carbamate <=> ADP + Carbamoyl phosphate (R01395, EC 2.7.2.2). Catalysed by carbamate kinase: arcC (QU661_05240).
- L-Glutamate <=> Ammonia. L-Glutamate + NADP+ + H2O <=> 2-Oxoglutarate + Ammonia + NADPH + H+ (R00248, EC 1.4.1.13, 1.4.1.4). Catalysed by glutamate dehydrogenase (NADP+): gdhA (QU661_01745); glutamate synthase (NADPH) small chain: gltA (QU661_05210).
- L-Glutamine => L-Glutamate. 2 L-Glutamate + NADP+ <=> L-Glutamine + 2-Oxoglutarate + NADPH + H+ (R00114, EC 1.4.1.13). Catalysed by glutamate synthase (NADPH) small chain: gltA.
- Hydroxylamine => Ammonia. Ammonia + NAD+ + H2O <=> Hydroxylamine + NADH + H+ (R00143, EC 1.7.99.1). Catalysed by hydroxylamine reductase: hcp (QU661_05900).
